IMP biosynthesis via de novo pathway in Aciduliprofundum boonei T469

Class: Purine metabolism. Proteins placed by automatic annotation (unreviewed entries).

Sub-pathway: IMP from 5-formamido-1-(5-phospho-D-ribosyl)imidazole-4-carboxamide
Step 1 of 1: IMP cyclohydrolase (EC 3.5.4.10); phosphoribosylaminoimidazolecarboxamide formyltransferase (EC 2.1.2.3). Genes: Aboo_0850 (B5IAI5)
  IMP + H2O = 5-formamido-1-(5-phospho-D-ribosyl)imidazole-4-carboxamide [RHEA:18445]
  (6R)-10-formyltetrahydrofolate + 5-amino-1-(5-phospho-beta-D-ribosyl)imidazole-4-carboxamide = 5-formamido-1-(5-phospho-D-ribosyl)imidazole-4-carboxamide + (6S)-5,6,7,8-tetrahydrofolate [RHEA:22192]

Sub-pathway: N(1)-(5-phospho-D-ribosyl)glycinamide from 5-phospho-alpha-D-ribose 1-diphosphate
Step 1 of 2: amidophosphoribosyltransferase (EC 2.4.2.14). Genes: purF (Aboo_1389, B5ID36)
  5-phospho-beta-D-ribosylamine + L-glutamate + diphosphate = 5-phospho-alpha-D-ribose 1-diphosphate + L-glutamine + H2O [RHEA:14905]
Step 2 of 2: phosphoribosylamine--glycine ligase (EC 6.3.4.13). Genes: purD (Aboo_1100, D3T9Y0)
  5-phospho-beta-D-ribosylamine + glycine + ATP = N(1)-(5-phospho-beta-D-ribosyl)glycinamide + ADP + phosphate + H(+) [RHEA:17453]

Sub-pathway: N(2)-formyl-N(1)-(5-phospho-D-ribosyl)glycinamide from N(1)-(5-phospho-D-ribosyl)glycinamide (10-formyl THF route)
Step 1 of 1: phosphoribosylglycinamide formyltransferase 1 (EC 2.1.2.2). Genes: Aboo_0482 (B5IA70)
  N(1)-(5-phospho-beta-D-ribosyl)glycinamide + (6R)-10-formyltetrahydrofolate = N(2)-formyl-N(1)-(5-phospho-beta-D-ribosyl)glycinamide + (6S)-5,6,7,8-tetrahydrofolate + H(+) [RHEA:15053]

Sub-pathway: 5-amino-1-(5-phospho-D-ribosyl)imidazole from N(2)-formyl-N(1)-(5-phospho-D-ribosyl)glycinamide
Step 1 of 2: phosphoribosylformylglycinamidine synthase (EC 6.3.5.3). Genes: purS (Aboo_0913, B5IGZ7), purL (Aboo_0912, D3T9E2)
  N(2)-formyl-N(1)-(5-phospho-beta-D-ribosyl)glycinamide + L-glutamine + ATP + H2O = 2-formamido-N(1)-(5-O-phospho-beta-D-ribosyl)acetamidine + L-glutamate + ADP + phosphate + H(+) [RHEA:17129]
Step 1 of 2: phosphoribosylformylglycinamidine synthase (EC 6.3.5.3); glutaminase (EC 3.5.1.2). Genes: purQ (Aboo_0911, B5IGZ4)
  N(2)-formyl-N(1)-(5-phospho-beta-D-ribosyl)glycinamide + L-glutamine + ATP + H2O = 2-formamido-N(1)-(5-O-phospho-beta-D-ribosyl)acetamidine + L-glutamate + ADP + phosphate + H(+) [RHEA:17129]
  L-glutamine + H2O = L-glutamate + NH4(+) [RHEA:15889]
Step 2 of 2: phosphoribosylformylglycinamidine cyclo-ligase (EC 6.3.3.1). Genes: purM (Aboo_1156, B5IFN6)
  2-formamido-N(1)-(5-O-phospho-beta-D-ribosyl)acetamidine + ATP = 5-amino-1-(5-phospho-beta-D-ribosyl)imidazole + ADP + phosphate + H(+) [RHEA:23032]

Sub-pathway: 5-amino-1-(5-phospho-D-ribosyl)imidazole-4-carboxylate from 5-amino-1-(5-phospho-D-ribosyl)imidazole (N5-CAIR route)
Step 2 of 2: 5-(carboxyamino)imidazole ribonucleotide mutase (EC 5.4.99.18). Genes: purE (Aboo_0487, B5IA66)
  5-carboxyamino-1-(5-phospho-D-ribosyl)imidazole + H(+) = 5-amino-1-(5-phospho-D-ribosyl)imidazole-4-carboxylate [RHEA:13193]

Sub-pathway: 5-amino-1-(5-phospho-D-ribosyl)imidazole-4-carboxamide from 5-amino-1-(5-phospho-D-ribosyl)imidazole-4-carboxylate
Step 1 of 2: phosphoribosylaminoimidazolesuccinocarboxamide synthase (EC 6.3.2.6). Genes: purC (Aboo_0445, B5IAA5)
  5-amino-1-(5-phospho-D-ribosyl)imidazole-4-carboxylate + L-aspartate + ATP = (2S)-2-[5-amino-1-(5-phospho-beta-D-ribosyl)imidazole-4-carboxamido]succinate + ADP + phosphate + 2 H(+) [RHEA:22628]
Step 2 of 2: adenylosuccinate lyase (EC 4.3.2.2). Genes: Aboo_1162 (B5IFP2)
  (2S)-2-[5-amino-1-(5-phospho-beta-D-ribosyl)imidazole-4-carboxamido]succinate = 5-amino-1-(5-phospho-beta-D-ribosyl)imidazole-4-carboxamide + fumarate [RHEA:23920]
  N(6)-(1,2-dicarboxyethyl)-AMP = fumarate + AMP [RHEA:16853]
